Tricarboxylic acid cycle in Geodermatophilus nigrescens

Class: Carbohydrate metabolism. Proteins placed by automatic annotation (unreviewed entries).

Sub-pathway: (S)-malate from fumarate
Step 1 of 1: fumarate hydratase (EC 4.2.1.2). Genes: fumC (SAMN05444351_0752, A0A1M5EDG7)
  (S)-malate = fumarate + H2O [RHEA:12460]

Sub-pathway: oxaloacetate from (S)-malate (quinone route)
Step 1 of 1: malate dehydrogenase (quinone) (EC 1.1.5.4). Genes: mqo (SAMN05444351_4331, A0A1M5R7P2)
  (S)-malate + a quinone = a quinol + oxaloacetate [RHEA:46012]

Sub-pathway: isocitrate from oxaloacetate
Step 1 of 2: citrate synthase (unknown stereospecificity) (EC 2.3.3.16); citrate (Si)-synthase (EC 2.3.3.1). Genes: SAMN05444351_0751 (A0A1M5EDP7)
  oxaloacetate + acetyl-CoA + H2O = citrate + CoA + H(+) [RHEA:16845]
Step 2 of 2: aconitate hydratase (EC 4.2.1.3). Genes: SAMN05444351_2324 (A0A1M5J3B8)
  citrate = D-threo-isocitrate [RHEA:10336]

Sub-pathway: succinyl-CoA from 2-oxoglutarate (dehydrogenase route)
Step 1 of 1: dihydrolipoyllysine-residue succinyltransferase (EC 2.3.1.61); oxoglutarate dehydrogenase (succinyl-transferring) (EC 1.2.4.2). Genes: SAMN05444351_3639 (A0A1M5NQW9)
  N(6)-[(R)-dihydrolipoyl]-L-lysyl-[protein] + succinyl-CoA = N(6)-[(R)-S(8)-succinyldihydrolipoyl]-L-lysyl-[protein] + CoA [RHEA:15213]
  N(6)-[(R)-lipoyl]-L-lysyl-[protein] + 2-oxoglutarate + H(+) = N(6)-[(R)-S(8)-succinyldihydrolipoyl]-L-lysyl-[protein] + CO2 [RHEA:12188]

Sub-pathway: succinate from succinyl-CoA (ligase route)
Step 1 of 1: succinate--CoA ligase (ADP-forming) (EC 6.2.1.5); succinate--CoA ligase (GDP-forming) (EC 6.2.1.4). Genes: sucC (SAMN05444351_3387, A0A1M5N2K6), sucD (SAMN05444351_3388, A0A1M5N2Y6)
  succinate + ATP + CoA = succinyl-CoA + ADP + phosphate [RHEA:17661]
  GTP + succinate + CoA = succinyl-CoA + GDP + phosphate [RHEA:22120]

Not placed at a step:
Other members. Genes: SAMN05444351_0553 (A0A1M5DW50), SAMN05444351_1409 (A0A1M5FV45)
